EMBL GEMs Rhizobium oryzae CGMCC 1 7048: Alternate Carbon Metabolism
Organism: Rhizobium oryzae CGMCC 1 7048
107 reactions and 104 genes.
The model file names no subsystems; reactions are grouped by the subsystem or pathway that their identifiers have in BiGG, VMH, KEGG or MetaCyc, so a group may be only a fragment of its pathway.

reaction | equation | compartment | EC | gene rule | PMID
2-dehydro-D-gluconate reductase (NADH) | H+ + NADH + 2-Dehydro-D-gluconate -> D-Gluconate + NAD+ | cytosol | - | WP_075626899.1 | -
5-dehydro-D-gluconate reductase | 5-Dehydro-D-gluconate + H+ + NADPH <-> D-Gluconate + NADP+ | cytosol | 1.1.1.69 | WP_075625986.1 | -
Gluconokinase | ATP + D-Gluconate -> 6-Phospho-D-gluconate + ADP + H+ | cytosol | 2.7.1.12 | WP_075629695.1 or WP_092742556.1 | -
2-dehydro-D-gluconate reductase (NADPH) | H+ + NADPH + 2-Dehydro-D-gluconate -> D-Gluconate + NADP+ | cytosol | 1.1.1.215 | WP_075626899.1 | -
Arabinose-5-phosphate isomerase | D-Ribulose 5-phosphate <-> D-Arabinose 5-phosphate | cytosol | 5.3.1.13 | WP_075629586.1 | -
N-acetylmuramate 6-phosphate hydrolase | N-acetylmuramate 6-phosphate + H2O -> N-Acetyl-D-glucosamine 6-phosphate + D-Lactate | cytosol | 4.2.1.126 | - | -
N-acetylglucosamine-6-phosphate deacetylase | N-Acetyl-D-glucosamine 6-phosphate + H2O -> Acetate + D-Glucosamine 6-phosphate | cytosol | 3.5.1.25 | WP_075625773.1 | -
N-acetylmannosamine 6-phosphate epimerase | N-Acetyl-D-mannosamine 6-phosphate <-> N-Acetyl-D-glucosamine 6-phosphate | cytosol | 5.1.3.9 | WP_092742945.1 | -
Alcohol dehydrogenase (methanol) | Methanol + NAD+ <-> Formaldehyde + H+ + NADH | cytosol | 1.1.1.244 | WP_075629786.1 | -
Alcohol dehydrogenase (glycerol) | D-Glyceraldehyde + H+ + NADH <-> Glycerol + NAD+ | cytosol | 1.1.1.72 | WP_075627160.1 | -
Glycerol kinase | ATP + Glycerol -> ADP + Glycerol 3-phosphate + H+ | cytosol | 2.7.1.30 | WP_075626268.1 or WP_075626987.1 | -
Glycerol-3-phosphate dehydrogenase (NADP) | Glycerol 3-phosphate + NADP+ <-> Dihydroxyacetone phosphate + H+ + NADPH | cytosol | 1.1.1.94 | WP_075628110.1 | -
Alkaline phosphatase | Dihydroxyacetone phosphate + H2O -> Dihydroxyacetone + Phosphate | cytosol | 3.1.3.2 | WP_075626757.1 | -
Dihydroxyacetone phosphotransferase | Dihydroxyacetone + Phosphoenolpyruvate -> Dihydroxyacetone phosphate + Pyruvate | cytosol | 2.7.1.121 | WP_075625528.1 and WP_075625923.1 and WP_075625982.1 and WP_075627450.1 | -
Rhamnulose-1-phosphate aldolase | L-Rhamnulose 1-phosphate <-> Dihydroxyacetone phosphate + L-Lactaldehyde | cytosol | 4.1.2.19 | WP_075626370.1 | -
Lactaldehyde dehydrogenase | H2O + L-Lactaldehyde + NAD+ -> 2 H+ + L-Lactate + NADH | cytosol | 1.2.1.22 | WP_075626812.1 or WP_075627160.1 or WP_075628238.1 | -
Lacaldehyde reductase (S-propane-1,2-diol forming) | H+ + L-Lactaldehyde + NADH <-> (S)-Propane-1,2-diol + NAD+ | cytosol | 1.1.1.77 | WP_075629786.1 | -
2-dehydro-3-deoxy-6-phosphogalactonate aldolase | 2-Dehydro-3-deoxy-D-galactonate 6-phosphate <-> Glyceraldehyde 3-phosphate + Pyruvate | cytosol | 4.1.2.55 | WP_075629161.1 | -
Methylisocitrate lyase | Methylisocitrate <-> Pyruvate + Succinate | cytosol | 4.1.3.30 | WP_075625378.1 or WP_075628825.1 | -
Glycerol-3-phosphatase | Glycerol 3-phosphate + H2O -> Glycerol + Phosphate | cytosol | 3.1.3.21 | WP_092742894.1 | -
Alcohol dehydrogenase (butanol) | NAD+ + Butanol <-> Butanal + H+ + NADH | cytosol | 1.1.1, 1.1.1.- | WP_075629786.1 | -
Aldehyde dehydrogenase (butanal, NAD) | Butanal + H2O + NAD+ -> Butyrate (n-C4:0) + 2 H+ + NADH | cytosol | - | WP_075626812.1 | -
Aldehyde dehydrogenase (phenylacetaldehyde, NAD) | H2O + NAD+ + Phenylacetaldehyde <-> 2 H+ + NADH + Phenylacetic acid | cytosol | 1.2.1.5 | WP_075626812.1 | -
Aldehyde dehydrogenase (propanal, NADP) | H2O + NADP+ + Propanal -> 2 H+ + NADPH + Propionate (n-C3:0) | cytosol | - | WP_075628238.1 | -
Acetate-CoA ligase (ADP-forming) | ATP + CoA + Propionate (n-C3:0) -> ADP + Phosphate + Propanoyl-CoA | cytosol | 6.2.1.13 | WP_075627413.1 | -
Allantoate amidohydrolase | Allantoate + 2 H+ + 2 H2O -> CO2 + 2 Ammonium + (-)-Ureidoglycolate | cytosol | 3.5.3.9 | WP_075629827.1 | -
L-fucose isomerase | D Arabinose <-> D-Ribulose | cytosol | 5.3.1.3 | WP_075628580.1 | -
Arginine deiminase | L-Arginine + H2O -> L-Citrulline + Ammonium | cytosol | 3.5.3.6 | WP_092742693.1 | -
3,5-cyclic-nucleotide phosphodiesterase | H2O + Cyclic diguanosine monophosphate -> H+ + 5-Phosphoguanylyl(3->5)guanosine | cytosol | - | WP_075625654.1 or WP_075626230.1 or WP_075627810.1 or WP_075628827.1 or WP_075629040.1 or WP_075629066.1 | -
Cytidine hydrolase | Cytidine + H2O -> Cytosine + D-Ribose | cytosol | 3.2.2.8 | WP_075626793.1 or WP_075626861.1 | -
Ribokinase | ATP + D-Ribose -> ADP + H+ + Alpha-D-Ribose 5-phosphate | cytosol | 2.7.1.15 | WP_075628600.1 | -
Phosphopentomutase | Alpha-D-Ribose 1-phosphate <-> Alpha-D-Ribose 5-phosphate | cytosol | 5.4.2, 5.4.2.2, 5.4.2.7 | WP_075625800.1 or WP_075626911.1 | -
Fructoselysine Kinase | ATP + Fructoselysine -> ADP + Fructoselysine Phosphate + H+ | cytosol | - | WP_075627621.1 | -
Fructoselysine phosphate deglycase | Fructoselysine Phosphate + H2O <-> D-Glucose 6-phosphate + L-Lysine | cytosol | - | WP_075627620.1 | -
Phosphoglucomutase | D-Glucose 1-phosphate <-> D-Glucose 6-phosphate | cytosol | 5.4.2.5 | WP_075629078.1 or WP_092742451.1 or WP_092742918.1 | -
Alpha,alpha-trehalose-phosphate synthase (UDP-forming) | D-Glucose 6-phosphate + UDPglucose -> H+ + Alpha,alpha'-Trehalose 6-phosphate + UDP | cytosol | 2.4.1.15 | WP_075625752.1 | -
Trehalose-phosphatase | H2O + Alpha,alpha'-Trehalose 6-phosphate -> Phosphate + Trehalose | cytosol | 3.1.3.12 | WP_075625811.1 | -
Maltose trehalose isomerase | Trehalose <-> Maltose | cytosol | 5.4.99.16 | WP_075625454.1 or WP_075625584.1 | -
Amylomaltase (maltotriose) | Maltose + Maltotriose -> D-Glucose + Maltotetraose | cytosol | 2.4.1.25 | WP_075626609.1 | -
Xylose isomerase | D-Glucose <-> D-Fructose | cytosol | 5.3.1.5 | WP_075626871.1 | -
Hexokinase (D-fructose:ATP) | ATP + D-Fructose -> ADP + D-Fructose 6-phosphate + H+ | cytosol | 2.7.1.4 | WP_075625559.1 or WP_075628173.1 or WP_075629538.1 | -
Mannose-6-phosphate isomerase | D-Mannose 6-phosphate <-> D-Fructose 6-phosphate | cytosol | 5.3.1.8 | WP_083639398.1 | -
Sorbitol-6-phosphate dehydrogenase | NAD+ + D-Sorbitol 6-phosphate <-> D-Fructose 6-phosphate + H+ + NADH | cytosol | 1.1.1.140 | WP_075629858.1 | -
Amylomaltase (maltotetraose) | Maltose + Maltotetraose -> D-Glucose + Maltopentaose | cytosol | 2.4.1.25 | WP_075626609.1 | -
Amylomaltase (maltopentaose) | Maltose + Maltopentaose -> D-Glucose + Maltohexaose | cytosol | 2.4.1.25 | WP_075626609.1 | -
Amylomaltase (maltohexaose) | Maltose + Maltohexaose -> D-Glucose + Maltoheptaose | cytosol | 2.4.1.25 | WP_075626609.1 | -
Maltodextrin glucosidase (maltoheptaose) | H2O + Maltoheptaose -> D-Glucose + Maltohexaose | cytosol | 3.2.1.20 | WP_075629352.1 | -
Maltodextrin glucosidase (maltohexaose) | H2O + Maltohexaose -> D-Glucose + Maltopentaose | cytosol | 3.2.1.20 | WP_075629352.1 | -
Maltodextrin glucosidase (maltopentaose) | H2O + Maltopentaose -> D-Glucose + Maltotetraose | cytosol | 3.2.1.74 | WP_075629352.1 | -
Maltodextrin glucosidase (maltotetraose) | H2O + Maltotetraose -> D-Glucose + Maltotriose | cytosol | - | WP_075629352.1 | -
Maltodextrin glucosidase (maltotriose) | H2O + Maltotriose -> D-Glucose + Maltose | cytosol | 3.2.1.20 | WP_075629352.1 | -
Maltooligosyltrehalose synthase (maltotetraose) | Maltotetraose -> Maltosyltrehalose | cytosol | - | WP_075626921.1 | -
Maltooligosyltrehalose trehalohydrolase (maltosyltrehalose) | H2O + Maltosyltrehalose -> Maltose + Trehalose | cytosol | - | WP_075626610.1 | -
Maltooligosyltrehalose synthase (maltopentaose) | Maltopentaose -> Maltotriosyltrehalose | cytosol | - | WP_075626921.1 | -
Maltooligosyltrehalose trehalohydrolase (maltotriosyltrehalose) | H2O + Maltotriosyltrehalose -> Maltotriose + Trehalose | cytosol | - | WP_075626610.1 | -
Maltooligosyltrehalose synthase (maltohexaose) | Maltohexaose -> Maltotetraosyltrehalose | cytosol | - | WP_075626921.1 | -
Maltooligosyltrehalose trehalohydrolase (maltotetraosyltrehalose) | H2O + Maltotetraosyltrehalose -> Maltotetraose + Trehalose | cytosol | - | WP_075626610.1 | -
Maltooligosyltrehalose synthase (maltoheptaose) | Maltoheptaose -> Maltopentaosyltrehalose | cytosol | - | WP_075626921.1 | -
Maltooligosyltrehalose trehalohydrolase (maltopentaosyltrehalose) | H2O + Maltopentaosyltrehalose -> Maltopentaose + Trehalose | cytosol | - | WP_075626610.1 | -
Glycerol-2-phosphate phosphatase | Glycerol 2-phosphate + H2O -> Glycerol + Phosphate | cytosol | 3.1.3.19 | WP_075626946.1 | -
D-galactose 1-phosphatase | Alpha-D-Galactose 1-phosphate + H2O -> D-Galactose + Phosphate | periplasm | 3.1.3.94 | WP_075629485.1 | -
Galactarate dehydratase | D-Galactarate -> 5-Dehydro-4-deoxy-D-glucarate + H2O | cytosol | 4.2.1.42 | WP_075629941.1 | -
5-dehydro-4-deoxyglucarate aldolase | 5-Dehydro-4-deoxy-D-glucarate -> 2-Hydroxy-3-oxopropanoate + Pyruvate | cytosol | 4.1.2.20 | - | -
Hydroxypyruvate isomerase | Hydroxypyruvate <-> 2-Hydroxy-3-oxopropanoate | cytosol | 5.3.1.22 | - | -
Galactonate dehydratase | D-Galactonate -> 2-Dehydro-3-deoxy-D-galactonate + H2O | cytosol | 4.2.1.6 | WP_075628696.1 or WP_075629161.1 | -
2-dehydro-3-deoxygalactonokinase | 2-Dehydro-3-deoxy-D-galactonate + ATP -> 2-Dehydro-3-deoxy-D-galactonate 6-phosphate + ADP + H+ | cytosol | 2.7.1.58 | WP_075629160.1 | -
A-galactosidase (melibiose) | H2O + Melibiose -> D-Galactose + D-Glucose | cytosol | 3.2.1.22 | WP_075625734.1 or WP_075625739.1 | -
Galactokinase | ATP + D-Galactose <-> ADP + Alpha-D-Galactose 1-phosphate + H+ | cytosol | 2.7.1.6 | - | -
UDPglucose--hexose-1-phosphate uridylyltransferase | Alpha-D-Galactose 1-phosphate + UDPglucose <-> D-Glucose 1-phosphate + UDPgalactose | cytosol | 2.7.7.12 | - | -
UDPglucose 4-epimerase | UDPglucose <-> UDPgalactose | cytosol | 5.1.3.2 | WP_075625842.1 or WP_075625843.1 or WP_075626996.1 or WP_075629469.1 | -
Glucuronate isomerase (D-glucuronate) | D-Glucuronate <-> D-Fructuronate | cytosol | 5.3.1.12 | WP_075626031.1 | -
Mannonate oxidoreductase | D-Mannonate + NAD+ <-> D-Fructuronate + H+ + NADH | cytosol | 1.1.1.57 | WP_075626034.1 | -
Glucuronate isomerase (D-galacturonate) | D-Galacturonate <-> D-Tagaturonate | cytosol | 5.3.1.12 | WP_075626031.1 | -
Hydroxypyruvate reductase (NADH) | H+ + Hydroxypyruvate + NADH -> (R)-Glycerate + NAD+ | cytosol | 1.1.1.81 | WP_075626796.1 or WP_075626899.1 or WP_075627014.1 or WP_075628410.1 or WP_075629828.1 | -
Hydroxypyruvate reductase (NADPH) | H+ + Hydroxypyruvate + NADPH -> (R)-Glycerate + NADP+ | cytosol | 1.1.1.81 | WP_075626796.1 or WP_075626899.1 | -
Acetyl-CoA:hexanoate-CoA transferase | Acetyl-CoA + Hexanoate (n-C6:0) -> Acetate + Hexanoyl-CoA (n-C6:0CoA) | cytosol | 2.8.3.8 | - | -
Ketoinositol reductase | Myo-Inositol + NADP+ <-> H+ + NADPH + 2-Inosose | cytosol | - | WP_075628351.1 or WP_075628391.1 | -
B-galactosidase | H2O + Lactose -> D-Galactose + D-Glucose | cytosol | 3.2.1.23 | WP_075628021.1 | -
B-galactosidase | H2O + Lactose -> D-Galactose + D-Glucose | periplasm | 3.2.1.23 | - | -
Malate decarboxylating oxidoreductase (decarboxylating) | D-Malate + NAD+ -> CO2 + NADH + Pyruvate | cytosol | 1.1.1.83 | - | -
2-methylcitrate dehydratase | 2-Methylcitrate -> Cis-2-Methylaconitate + H2O | cytosol | 4.2.1.79 | - | -
2-methylisocitrate dehydratase | Cis-2-Methylaconitate + H2O <-> Methylisocitrate | cytosol | 4.2.1.99 | WP_075627244.1 | -
Methylmalonyl-CoA mutase | Succinyl-CoA -> (S)-Methylmalonyl-CoA | cytosol | - | WP_075628461.1 | -
Methylmalonyl-CoA epimerase | (R)-Methylmalonyl-CoA <-> (S)-Methylmalonyl-CoA | cytosol | 5.1.99.1 | WP_075629189.1 | -
Methylmalonyl-CoA mutase | Succinyl-CoA -> (R)-Methylmalonyl-CoA | cytosol | 5.4.99.2 | WP_075628461.1 | -
D-mannonate hydrolyase | D-Mannonate -> 2-Dehydro-3-deoxy-D-gluconate + H2O | cytosol | 4.2.1.8 | WP_075626029.1 or WP_075626297.1 | -
2-dehydro-3-deoxygluconokinase | 2-Dehydro-3-deoxy-D-gluconate + ATP -> 2-Dehydro-3-deoxy-D-gluconate 6-phosphate + ADP + H+ | cytosol | 2.7.1.45 | WP_092742773.1 | -
Phosphoglycolate phosphatase | 2-Phosphoglycolate + H2O -> Glycolate + Phosphate | cytosol | 3.1.3.18 | WP_075626457.1 or WP_075629078.1 or WP_075629243.1 or WP_092742451.1 | -
Glycolate oxidase | Glycolate + Ubiquinone-8 -> Glyoxylate + Ubiquinol-8 | cytosol | - | (WP_092742989.1 and WP_092742998.1) or (WP_075625500.1 and WP_092742989.1 and WP_092742998.1) | -
Glycolate oxidase | Glycolate + Menaquinone 8 -> Glyoxylate + Menaquinol 8 | cytosol | - | (WP_092742989.1 and WP_092742998.1) or (WP_075625500.1 and WP_092742989.1 and WP_092742998.1) | -
Glycolate oxidase | 2-Demethylmenaquinone 8 + Glycolate -> 2-Demethylmenaquinol 8 + Glyoxylate | cytosol | - | (WP_092742989.1 and WP_092742998.1) or (WP_075625500.1 and WP_092742989.1 and WP_092742998.1) | -
Phosphomannomutase | D-Mannose 1-phosphate <-> D-Mannose 6-phosphate | cytosol | 5.4.2.8 | WP_083639412.1 or WP_083639508.1 | -
Mannose 6-phosphate phosphatase | H2O + D-Mannose 6-phosphate -> D-Mannose + Phosphate | cytosol | - | WP_075627938.1 | -
Phosphopentomutase 2 (deoxyribose) | 2-Deoxy-D-ribose 1-phosphate <-> 2-Deoxy-D-ribose 5-phosphate | cytosol | 5.4.2.7 | WP_075625800.1 | -
Deoxyribose-phosphate aldolase | 2-Deoxy-D-ribose 5-phosphate -> Acetaldehyde + Glyceraldehyde 3-phosphate | cytosol | 4.1.2.4 | WP_075628631.1 | -
Aldehyde dehydrogenase (acetaldehyde, NAD) | Acetaldehyde + H2O + NAD+ -> Acetate + 2 H+ + NADH | cytosol | 1.2.1.5 | WP_075626812.1 or WP_075627383.1 or WP_075628238.1 or WP_075629068.1 or WP_075629769.1 | -
Aldehyde dehydrogenase (acetaldehyde, NADP) | Acetaldehyde + H2O + NADP+ -> Acetate + 2 H+ + NADPH | cytosol | 1.2.1.5 | WP_075628238.1 | -
L-rhamnose isomerase | L-Rhamnose <-> L-Rhamnulose | cytosol | 5.3.1.14 | WP_075629857.1 | -
Rhamnulokinase | ATP + L-Rhamnulose -> ADP + H+ + L-Rhamnulose 1-phosphate | cytosol | 2.7.1.5 | - | -
Sucrose hydrolyzing enzyme | H2O + Sucrose -> D-Fructose + D-Glucose | cytosol | 3.2.1.48 | WP_075626038.1 or WP_075629352.1 | -
Uridine hydrolase | H2O + Uridine -> D-Ribose + Uracil | cytosol | 3.2.2.3 | WP_075626793.1 or WP_075626861.1 | -
Xylose isomerase | D-Xylose <-> D-Xylulose | cytosol | 5.3.1.5 | WP_075626871.1 | -
Xylulokinase | ATP + D-Xylulose -> ADP + H+ + D-Xylulose 5-phosphate | cytosol | 2.7.1.17 | WP_075626290.1 or WP_075626870.1 or WP_075627075.1 | -
Gamma-glutamyl-gamma aminobutyric acid dehydrogenase | Gamma-glutamyl-gamma-butyraldehyde + H2O + NADP+ <-> Gamma-glutamyl-gamma aminobutyric acid + 2 H+ + NADPH | cytosol | 1.2.1.- | WP_075626812.1 or WP_075629769.1 | -
Gamma-glutamyl-gamma-aminobutyric acid hydrolase | Gamma-glutamyl-gamma aminobutyric acid + H2O -> 4-Aminobutanoate + L-Glutamate | cytosol | 3.5.1.94 | WP_075626900.1 | -
Gamma glutamyl putrescine synthase | ATP + L-Glutamate + Putrescine -> ADP + Gamma-glutamyl-putrescine + H+ + Phosphate | cytosol | 6.3.1.11 | WP_075629346.1 | -
Gamma glutamyl putrescine oxidase | Gamma-glutamyl-putrescine + H2O + O2 -> Gamma-glutamyl-gamma-butyraldehyde + Hydrogen peroxide + Ammonium | cytosol | - | WP_075629347.1 | -

Genes: WP_075626899.1, WP_075625986.1, WP_075629586.1, WP_075627413.1, WP_075625773.1, WP_075629786.1, WP_075627160.1, WP_075626812.1, WP_075627383.1, WP_075628238.1, WP_075629068.1, WP_075629769.1, WP_075626757.1, WP_075629827.1, WP_075626609.1, WP_092742945.1, WP_075628580.1, WP_092742693.1, WP_075625654.1, WP_075626230.1, WP_075627810.1, WP_075628827.1, WP_075629040.1, WP_075629066.1, WP_075626793.1, WP_075626861.1, WP_075629160.1, WP_092742773.1, WP_075629161.1, WP_075625528.1, WP_075625923.1, WP_075625982.1, WP_075627450.1, WP_075628631.1, WP_075627620.1, WP_075627621.1, WP_075626946.1, WP_075628110.1, WP_092742894.1, WP_075629485.1, WP_075629941.1, WP_075628696.1, WP_075625734.1, WP_075625739.1, WP_075626900.1, WP_075629347.1, WP_075629346.1, WP_092742989.1, WP_092742998.1, WP_075625500.1, WP_075626268.1, WP_075626987.1, WP_075629695.1, WP_092742556.1, WP_075626031.1, WP_075625559.1, WP_075628173.1, WP_075629538.1, WP_075626796.1, WP_075627014.1, WP_075628410.1, WP_075629828.1, WP_075628351.1, WP_075628391.1, WP_075628021.1, WP_083639398.1, WP_075626034.1, WP_075625378.1, WP_075628825.1, WP_075627244.1, WP_075629352.1, WP_075629189.1, WP_075628461.1, WP_075627938.1, WP_075626029.1, WP_075626297.1, WP_075626610.1, WP_075626921.1, WP_075625454.1, WP_075625584.1, WP_075626457.1, WP_075629078.1, WP_075629243.1, WP_092742451.1, WP_092742918.1, WP_083639412.1, WP_083639508.1, WP_075625800.1, WP_075626911.1, WP_075628600.1, WP_075629857.1, WP_075626370.1, WP_075629858.1, WP_075626038.1, WP_075625811.1, WP_075625752.1, WP_075625842.1, WP_075625843.1, WP_075626996.1, WP_075629469.1, WP_075626871.1, WP_075626290.1, WP_075626870.1, WP_075627075.1